FoF1-type ATP synthase in Thermomicrobium roseum DSM 5159

Genome GCF_000021685.1 (Other_Bacteria); 8 of 12 orthologous groups present.

- AtpA, FoF1-type ATP synthase, alpha subunit (COG0056; EC 7.1.2.2): TRD_RS05745 (WP_015922182.1, 510 aa)
  ATP + H2O + 4 H(+)(in) = ADP + phosphate + 5 H(+)(out)
- AtpD, FoF1-type ATP synthase, beta subunit (COG0055; EC 7.1.2.2): TRD_RS05735 (WP_041435997.1, 470 aa)
  ATP + H2O + 4 H(+)(in) = ADP + phosphate + 5 H(+)(out)
- AtpG, FoF1-type ATP synthase, gamma subunit (COG0224; EC 7.1.2.2): TRD_RS05740 (WP_015922181.1, 296 aa)
  ATP + H2O + 4 H(+)(in) = ADP + phosphate + 5 H(+)(out)
- AtpH, FoF1-type ATP synthase, delta subunit (COG0712; EC 7.1.2.2): TRD_RS05750 (WP_015922183.1, 180 aa)
  ATP + H2O + 4 H(+)(in) = ADP + phosphate + 5 H(+)(out)
- AtpC, FoF1-type ATP synthase, epsilon subunit (COG0355; EC 7.1.2.2): TRD_RS05730 (WP_015922179.1, 151 aa)
  ATP + H2O + 4 H(+)(in) = ADP + phosphate + 5 H(+)(out)
- AtpB, FoF1-type ATP synthase, membrane subunit a (COG0356; EC 7.1.2.2): TRD_RS05765 (WP_015922186.1, 296 aa)
  ATP + H2O + 4 H(+)(in) = ADP + phosphate + 5 H(+)(out)
- AtpF, FoF1-type ATP synthase, membrane subunit b or b' (COG0711; EC 7.1.2.2): TRD_RS05755 (WP_015922184.1, 165 aa)
  ATP + H2O + 4 H(+)(in) = ADP + phosphate + 5 H(+)(out)
- AtpE, FoF1-type ATP synthase, membrane subunit c/Archaeal/vacuolar-type H+-ATPase, subunit K (COG0636; EC 7.1.2.2): TRD_RS05760 (WP_015922185.1, 81 aa)
  ATP + H2O + 4 H(+)(in) = ADP + phosphate + 5 H(+)(out)
Not found in this genome: AtpI (COG3312), AtpZ (COG5336), Atp1 (COG5756), AtpR (COG5757)
